Regulon: Phvul.011G116500 targets
Species: Phaseolus vulgaris
Database: PlantRegMap
Method: promoter scan with the factor's binding motif, no further support

Genes with the motif in their promoter (382):
Phvul.011G178800 Phvul.010G057300 Phvul.011G170400 Phvul.011G007900 Phvul.006G146700 Phvul.002G181100 Phvul.003G237500 Phvul.005G011400 Phvul.001G251700 Phvul.004G025400 Phvul.003G026300 Phvul.010G076300 Phvul.002G320800 Phvul.011G215000 Phvul.001G057100 Phvul.002G125300 Phvul.007G187600 Phvul.003G113000 Phvul.011G063800 Phvul.002G228100 Phvul.011G040500 Phvul.001G165300 Phvul.008G029500 Phvul.005G161500 Phvul.008G057300
Phvul.001G104300 Phvul.003G110800 Phvul.004G023900 Phvul.005G120200 Phvul.010G083800 Phvul.008G107800 Phvul.005G156400 Phvul.005G087600 Phvul.003G175700 Phvul.010G141200 Phvul.008G269900 Phvul.007G002200 Phvul.006G168500 Phvul.008G037400 Phvul.008G261200 Phvul.006G025000 Phvul.001G085100 Phvul.007G082400 Phvul.004G084900 Phvul.002G020800 Phvul.008G195200 Phvul.005G082700 Phvul.011G013500 Phvul.006G055700 Phvul.002G260200
Phvul.002G260900 Phvul.006G109300 Phvul.005G059200 Phvul.009G235600 Phvul.003G112000 Phvul.007G085900 Phvul.009G225500 Phvul.006G108100 Phvul.011G121200 Phvul.005G034300 Phvul.009G171000 Phvul.008G144400 Phvul.001G255800 Phvul.006G045300 Phvul.007G163800 Phvul.003G257700 Phvul.001G181800 Phvul.011G093600 Phvul.008G291500 Phvul.010G159000 Phvul.002G326900 Phvul.005G103000 Phvul.011G154400 Phvul.009G240700 Phvul.009G045300
Phvul.007G050000 Phvul.006G002600 Phvul.011G017400 Phvul.006G148000 Phvul.003G262400 Phvul.006G012500 Phvul.011G129700 Phvul.002G200000 Phvul.003G149300 Phvul.008G162400 Phvul.005G018400 Phvul.011G070000 Phvul.004G043700 Phvul.003G250700 Phvul.006G043900 Phvul.003G233600 Phvul.003G104700 Phvul.002G178100 Phvul.005G038800 Phvul.011G062500 Phvul.011G106500 Phvul.003G175400 Phvul.006G198900 Phvul.003G295800 Phvul.004G125000
Phvul.001G102400 Phvul.007G017200 Phvul.010G163200 Phvul.002G227400 Phvul.003G191100 Phvul.002G252600 Phvul.011G171300 Phvul.011G216600 Phvul.003G264500 Phvul.010G143600 Phvul.011G121100 Phvul.009G186600 Phvul.004G056400 Phvul.002G299100 Phvul.007G008100 Phvul.008G281900 Phvul.006G127600 Phvul.009G155300 Phvul.006G188800 Phvul.002G208900 Phvul.011G169200 Phvul.007G121000 Phvul.008G034900 Phvul.002G255000 Phvul.005G185000
Phvul.002G198100 Phvul.011G216700 Phvul.010G084000 Phvul.010G147300 Phvul.003G246800 Phvul.003G051000 Phvul.003G237300 Phvul.004G042300 Phvul.003G204000 Phvul.008G161700 Phvul.010G065400 Phvul.002G186200 Phvul.003G167300 Phvul.002G169800 Phvul.007G143700 Phvul.010G071200 Phvul.009G042700 Phvul.003G224200 Phvul.002G075300 Phvul.001G194700 Phvul.009G105900 Phvul.009G222800 Phvul.002G247800 Phvul.001G169200 Phvul.005G127000
Phvul.010G012400 Phvul.011G115700 Phvul.002G160400 Phvul.005G182100 Phvul.001G113700 Phvul.001G198100 Phvul.007G232500 Phvul.006G105900 Phvul.003G091800 Phvul.005G083500 Phvul.003G280400 Phvul.003G089700 Phvul.009G017900 Phvul.010G158800 Phvul.001G064000 Phvul.001G172400 Phvul.011G200500 Phvul.009G123000 Phvul.002G206600 Phvul.002G200800 Phvul.002G139100 Phvul.001G167700 Phvul.003G216900 Phvul.008G163300 Phvul.002G017000
Phvul.004G028200 Phvul.003G207700 Phvul.003G111400 Phvul.005G155900 Phvul.001G116600 Phvul.011G047500 Phvul.008G120900 Phvul.009G157300 Phvul.008G161600 Phvul.008G071700 Phvul.011G040100 Phvul.007G213100 Phvul.009G260400 Phvul.008G268200 Phvul.003G165900 Phvul.007G272900 Phvul.009G061400 Phvul.002G091300 Phvul.005G035600 Phvul.008G034400 Phvul.007G060600 Phvul.004G164000 Phvul.010G140900 Phvul.009G220400 Phvul.011G129400
Phvul.001G099100 Phvul.007G222400 Phvul.007G162800 Phvul.005G090000 Phvul.008G273600 Phvul.009G234300 Phvul.001G173200 Phvul.011G172900 Phvul.008G154600 Phvul.002G290300 Phvul.001G269200 Phvul.002G282500 Phvul.006G216800 Phvul.005G025800 Phvul.011G140000 Phvul.005G019400 Phvul.003G241700 Phvul.006G011500 Phvul.003G243600 Phvul.001G245100 Phvul.008G049800 Phvul.003G017000 Phvul.007G115700 Phvul.011G051900 Phvul.008G068700
Phvul.006G060700 Phvul.007G159900 Phvul.003G292500 Phvul.003G035200 Phvul.002G277000 Phvul.008G177000 Phvul.009G088400 Phvul.009G104700 Phvul.006G105700 Phvul.001G025400 Phvul.011G082600 Phvul.008G099300 Phvul.008G147000 Phvul.006G211500 Phvul.002G232500 Phvul.002G015200 Phvul.007G233800 Phvul.004G087800 Phvul.008G139800 Phvul.005G139100 Phvul.001G116700 Phvul.008G012400 Phvul.008G135200 Phvul.001G007300 Phvul.L009600
Phvul.007G039500 Phvul.007G123900 Phvul.002G133800 Phvul.011G027200 Phvul.010G101700 Phvul.011G160900 Phvul.006G034800 Phvul.002G262300 Phvul.008G166700 Phvul.007G080500 Phvul.008G154400 Phvul.002G262400 Phvul.006G119400 Phvul.001G085000 Phvul.002G214200 Phvul.003G109900 Phvul.006G097100 Phvul.003G248500 Phvul.006G061500 Phvul.004G101400 Phvul.008G159600 Phvul.011G164900 Phvul.008G007900 Phvul.003G241100 Phvul.011G056800
Phvul.010G045600 Phvul.007G128100 Phvul.008G253600 Phvul.002G118800 Phvul.002G115400 Phvul.008G019800 Phvul.001G123500 Phvul.007G217100 Phvul.011G143400 Phvul.001G201900 Phvul.002G265300 Phvul.011G116000 Phvul.009G039700 Phvul.001G160900 Phvul.006G005800 Phvul.002G254200 Phvul.011G120700 Phvul.002G238200 Phvul.010G146900 Phvul.004G160400 Phvul.007G114400 Phvul.008G096700 Phvul.011G117400 Phvul.009G104600 Phvul.006G186200
Phvul.006G030000 Phvul.003G262500 Phvul.002G155400 Phvul.007G033300 Phvul.005G155400 Phvul.005G054600 Phvul.004G094100 Phvul.009G236700 Phvul.002G298800 Phvul.011G106700 Phvul.004G025800 Phvul.005G068900 Phvul.006G019300 Phvul.006G060400 Phvul.009G058900 Phvul.009G007100 Phvul.002G018300 Phvul.001G077300 Phvul.006G033400 Phvul.009G154600 Phvul.003G282200 Phvul.005G166500 Phvul.004G128000 Phvul.010G146600 Phvul.003G105800
Phvul.011G185600 Phvul.010G162500 Phvul.003G090300 Phvul.002G026700 Phvul.011G063100 Phvul.004G162800 Phvul.010G157500 Phvul.007G026600 Phvul.011G025900 Phvul.005G117500 Phvul.011G122600 Phvul.007G185100 Phvul.001G152300 Phvul.010G076600 Phvul.011G121400 Phvul.003G117600 Phvul.009G154300 Phvul.005G051100 Phvul.003G135300 Phvul.005G163200 Phvul.007G071100 Phvul.007G110400 Phvul.011G140600 Phvul.003G289300 Phvul.003G023100
Phvul.002G246500 Phvul.009G040000 Phvul.002G261400 Phvul.009G251400 Phvul.001G171700 Phvul.008G139700 Phvul.007G030100 Phvul.004G115000 Phvul.003G284300 Phvul.005G170100 Phvul.009G151800 Phvul.011G121500 Phvul.010G163400 Phvul.005G137400 Phvul.006G035000 Phvul.003G021600 Phvul.008G253500 Phvul.001G118800 Phvul.010G134300 Phvul.011G045300 Phvul.011G120600 Phvul.008G212000 Phvul.001G032300 Phvul.008G255700 Phvul.008G136300
Phvul.001G009900 Phvul.004G014500 Phvul.009G147300 Phvul.011G207300 Phvul.002G163200 Phvul.011G118000 Phvul.002G230800
